Heparin biosynthesis in Daphnia dolichocephala

Class: Glycan metabolism. Proteins placed by automatic annotation (unreviewed entries).

Member: heparosan-N-sulfate-glucuronate 5-epimerase (EC 5.1.3.17). Genes: EOG090X0272 (A0A4Y7M5E5)
  [heparosan-N-sulfate](n) = [heparan-N-sulfate](n) [RHEA:20197]
